# Terpenoid backbone biosynthesis - Daktulosphaira vitifoliae (grape phylloxera)
KEGG pathway dvt00900
Organism: Daktulosphaira vitifoliae (grape phylloxera) (Eukaryotes > Animals > Insects > other Insecta)
Derived from the reference map by orthology, which does not show that the pathway is active here.
Class: Metabolism > Metabolism of terpenoids and polyketides

Terpenoids, also known as isoprenoids, are a large class of natural products consisting of isoprene (C5) units. There are two biosynthetic pathways, the mevalonate pathway and the non-mevalonate pathway or the MEP/DOXP pathway, for the terpenoid building blocks: isopentenyl diphosphate (IPP) and dimethylallyl diphosphate (DMAPP). The action of prenyltransferases then generates higher-order building blocks: geranyl diphosphate (GPP), farsenyl diphosphate (FPP), and geranylgeranyl diphosphate (GGPP), which are the precursors of monoterpenoids (C10), sesquiterpenoids (C15), and diterpenoids (C20), respectively. Condensation of these building blocks gives rise to the precursors of sterols (C30) and carotenoids (C40). The MEP/DOXP pathway is absent in higher animals and fungi, but in green plants the MEP/DOXP and mevalonate pathways co-exist in separate cellular compartments. The MEP/DOXP pathway, operating in the plastids, is responsible for the formation of essential oil monoterpenes and linalyl acetate, some sesquiterpenes, diterpenes, and carotenoids and phytol. The mevalonate pathway, operating in the cytosol, gives rise to triterpenes, sterols, and most sesquiterpenes.

C5 isoprenoid biosynthesis, mevalonate pathway (module M00095, complete in this genome)
1. Acetyl-CoA <=> Acetoacetyl-CoA. 2 Acetyl-CoA <=> CoA + Acetoacetyl-CoA (R00238, EC 2.3.1.9). Catalysed by acetyl-CoA C-acetyltransferase: Acat2 (126895613), Acat1 (126907459).
2. Acetoacetyl-CoA + Acetyl-CoA => (S)-3-Hydroxy-3-methylglutaryl-CoA. (S)-3-Hydroxy-3-methylglutaryl-CoA + CoA <=> Acetyl-CoA + H2O + Acetoacetyl-CoA (R01978, EC 2.3.3.10). Catalysed by hydroxymethylglutaryl-CoA synthase: 126902704.
3. (S)-3-Hydroxy-3-methylglutaryl-CoA => (R)-Mevalonate. (R)-Mevalonate + CoA + 2 NADP+ <=> (S)-3-Hydroxy-3-methylglutaryl-CoA + 2 NADPH + 2 H+ (R02082, EC 1.1.1.34). Catalysed by hydroxymethylglutaryl-CoA reductase (NADPH): Hmgcr (126896415).
4. (R)-Mevalonate => (R)-5-Phosphomevalonate. ATP + (R)-Mevalonate <=> ADP + (R)-5-Phosphomevalonate (R02245, EC 2.7.1.36). Catalysed by mevalonate kinase: 126905559.
5. (R)-5-Phosphomevalonate => (R)-5-Diphosphomevalonate. ATP + (R)-5-Phosphomevalonate <=> ADP + (R)-5-Diphosphomevalonate (R03245, EC 2.7.4.2). Catalysed by phosphomevalonate kinase: 126910239.
6. (R)-5-Diphosphomevalonate => Isopentenyl diphosphate. ATP + (R)-5-Diphosphomevalonate <=> ADP + Orthophosphate + Isopentenyl diphosphate + CO2 (R01121, EC 4.1.1.33). Catalysed by diphosphomevalonate decarboxylase: Mvd (126897265).
7. Isopentenyl diphosphate <=> Dimethylallyl diphosphate (R01123, EC 5.3.3.2). Catalysed by isopentenyl-diphosphate Delta-isomerase: Idi (126908671).

C10-C20 isoprenoid biosynthesis, non-plant eukaryotes (module M00367, complete in this genome)
1. Dimethylallyl diphosphate + Isopentenyl diphosphate => Geranyl diphosphate. Dimethylallyl diphosphate + Isopentenyl diphosphate <=> Diphosphate + Geranyl diphosphate (R01658, EC 2.5.1.1). Catalysed by farnesyl diphosphate synthase: 126894675, 126909983; geranylgeranyl diphosphate synthase, type III: qm (126893706).
2. Geranyl diphosphate + Isopentenyl diphosphate => trans,trans-Farnesyl diphosphate. Geranyl diphosphate + Isopentenyl diphosphate <=> Diphosphate + trans,trans-Farnesyl diphosphate (R02003, EC 2.5.1.10). Catalysed by farnesyl diphosphate synthase: 126894675, 126909983; geranylgeranyl diphosphate synthase, type III: qm.
3. trans,trans-Farnesyl diphosphate + Isopentenyl diphosphate => Geranylgeranyl diphosphate. trans,trans-Farnesyl diphosphate + Isopentenyl diphosphate <=> Diphosphate + Geranylgeranyl diphosphate (R02061, EC 2.5.1.29). Catalysed by geranylgeranyl diphosphate synthase, type III: qm.

Further reactions
- trans,trans-Farnesyl diphosphate => ditrans,polycis-Polyprenyl diphosphate. trans,trans-Farnesyl diphosphate + n Isopentenyl diphosphate <=> ditrans,polycis-Polyprenyl diphosphate + n Diphosphate (R05556, EC 2.5.1.87). Catalysed by ditrans,polycis-polyprenyl diphosphate synthase: Dhdds (126901551); dehydrodolichyl diphosphate syntase complex subunit NUS1: Tango14 (126900048).
- (2E,6E)-Farnesol <=> 2-trans,6-trans-Farnesal. (2E,6E)-Farnesol + NADP+ <=> 2-trans,6-trans-Farnesal + NADPH + H+ (R03264, EC 1.1.1.216). Catalysed by NADP+-dependent farnesol dehydrogenase: 126895799, 126895801, 126895802.
- trans,trans-Farnesyl diphosphate => all-trans-Decaprenyl diphosphate. trans,trans-Farnesyl diphosphate + 7 Isopentenyl diphosphate <=> all-trans-Decaprenyl diphosphate + 7 Diphosphate (R09249, EC 2.5.1.91). Catalysed by decaprenyl-diphosphate synthase subunit 1: qless (126903686); decaprenyl-diphosphate synthase subunit 2: Pdss2 (126904359).
- trans,trans-Farnesyl diphosphate => S-Farnesyl protein. trans,trans-Farnesyl diphosphate + Protein-cysteine <=> S-Farnesyl protein + Diphosphate (R09844, EC 2.5.1.58). Catalysed by protein farnesyltransferase subunit beta: Fntb (126896852); protein farnesyltransferase/geranylgeranyltransferase type-1 subunit alpha: Fnta (126896202).
- S-Farnesyl protein => Protein C-terminal S-farnesyl-L-cysteine. S-Farnesyl protein + H2O <=> Protein C-terminal S-farnesyl-L-cysteine + Peptide (R09845, EC 3.4.24.84). Catalysed by STE24 endopeptidase: 126900292; intramembrane prenyl-peptidase: Sras (126908683).
- Protein C-terminal S-farnesyl-L-cysteine => Protein C-terminal S-farnesyl-L-cysteine methyl ester. S-Adenosyl-L-methionine + Protein C-terminal S-farnesyl-L-cysteine <=> S-Adenosyl-L-homocysteine + Protein C-terminal S-farnesyl-L-cysteine methyl ester (R04496, EC 2.1.1.100). Catalysed by protein-S-isoprenylcysteine O-methyltransferase: ste14 (126902873).
- Farnesylcysteine => 2-trans,6-trans-Farnesal. Farnesylcysteine + Oxygen + H2O <=> 2-trans,6-trans-Farnesal + L-Cysteine + Hydrogen peroxide (R09562, EC 1.8.3.5, 1.8.3.6). Catalysed by prenylcysteine oxidase / farnesylcysteine lyase: 126895478.

Compounds on the reference map, across all species
Pyruvate; Acetyl-CoA; D-Glyceraldehyde 3-phosphate; Isopentenyl diphosphate; Dimethylallyl diphosphate; Acetoacetyl-CoA; Geranyl diphosphate; Geranylgeranyl diphosphate; (S)-3-Hydroxy-3-methylglutaryl-CoA; (R)-Mevalonate; trans,trans-Farnesyl diphosphate; (R)-5-Phosphomevalonate; (2E,6E)-Farnesol; (R)-5-Diphosphomevalonate; all-trans-Hexaprenyl diphosphate; cis-1,4-Polyisoprene; 2-trans,6-trans-Farnesal; all-trans-Nonaprenyl diphosphate; all-trans-Octaprenyl diphosphate; all-trans-Heptaprenyl diphosphate; Protein C-terminal S-farnesyl-L-cysteine; di-trans,poly-cis-Undecaprenyl diphosphate; Protein C-terminal S-farnesyl-L-cysteine methyl ester; Phytyl diphosphate; ditrans,polycis-Polyprenyl diphosphate; Polyprenol; 2-C-Methyl-D-erythritol 4-phosphate; 4-(Cytidine 5'-diphospho)-2-C-methyl-D-erythritol; 2-Phospho-4-(cytidine 5'-diphospho)-2-C-methyl-D-erythritol; 1-Deoxy-D-xylulose 5-phosphate; 2-C-Methyl-D-erythritol 2,4-cyclodiphosphate; 1-Hydroxy-2-methyl-2-butenyl 4-diphosphate; Isoprene; 2-cis,6-trans-Farnesyl diphosphate; all-trans-Decaprenyl diphosphate; trans,octacis-Decaprenyl diphosphate; Farnesylcysteine; 2-cis,6-cis-Farnesyl diphosphate; tritrans,heptacis-Undecaprenyl diphosphate; trans,polycis-Polyprenyl diphosphate; S-Farnesyl protein; trans,trans-Farnesyl phosphate; Isopentenyl phosphate; (R)-Mevalonate 3-phosphate; (R)-Mevalonate 3,5-bisphosphate; trans-Anhydromevalonate 5-phosphate

Modules complete in this genome
- C10-C20 isoprenoid biosynthesis, non-plant eukaryotes (M00367)
- C5 isoprenoid biosynthesis, mevalonate pathway (M00095)

Related pathways
- Glycolysis / Gluconeogenesis; Steroid biosynthesis; Ubiquinone and other terpenoid-quinone biosynthesis; Cysteine and methionine metabolism; N-Glycan biosynthesis
